Organism: Clostridium sartagoforme AAU1. Proteins placed by automatic annotation (unreviewed entries).

Sub-pathway: 5-phospho-alpha-D-ribose 1-diphosphate from D-ribose 5-phosphate (route I)
Step 1 of 1: ribose-phosphate diphosphokinase (EC 2.7.6.1). Genes: prs (A500_07274, R9CBK9)
  D-ribose 5-phosphate + ATP = 5-phospho-alpha-D-ribose 1-diphosphate + AMP + H(+) [RHEA:15609]

Not placed at a step:
Member: phosphopentomutase (EC 5.4.2.7). Genes: deoB (A500_17740, R9BUD0), deoB (A500_17180, R9BZM3)
  2-deoxy-alpha-D-ribose 1-phosphate = 2-deoxy-D-ribose 5-phosphate [RHEA:27658]
  alpha-D-ribose 1-phosphate = D-ribose 5-phosphate [RHEA:18793]

Pathway: 5-phospho-alpha-D-ribose 1-diphosphate biosynthesis (metabolic intermediate biosynthesis) in Clostridium sartagoforme AAU1.
